# RNA processing > pre-mRNA splicing > spliceosome-associated non-snRNP factor activities > splicing factor (RSZ21/22)

Organism: Lotus japonicus
Source: MapMan bin assignment (PLAZA 5.0)

Genes assigned to this bin (2):
- Lj4g0006026
- Lj5g0027885

Identifier: 16.2.6.4
Parent bin: RNA processing > pre-mRNA splicing > spliceosome-associated non-snRNP factor activities
